GMP biosynthesis via salvage pathway in Roseovarius atlanticus

Class: Purine metabolism. Proteins placed by automatic annotation (unreviewed entries).

Sub-pathway: GMP from guanine
Step 1 of 1: hypoxanthine phosphoribosyltransferase (EC 2.4.2.8); xanthine phosphoribosyltransferase (EC 2.4.2.22). Genes: gpt (XM53_12605, A0A0T5NTP1)
  GMP + diphosphate = guanine + 5-phospho-alpha-D-ribose 1-diphosphate [RHEA:25424]
  IMP + diphosphate = hypoxanthine + 5-phospho-alpha-D-ribose 1-diphosphate [RHEA:17973]
  XMP + diphosphate = xanthine + 5-phospho-alpha-D-ribose 1-diphosphate [RHEA:10800]
